Organism: Mus musculus (translated from human by orthology)
Evidence: text mining, prediction, high-throughput screens or automatic expansion of pathway diagrams; not curated as such by hand

Text-mined or predicted regulation:
1. Transcription factors without a cited paper, each regulates transcription of [this gene product]: Creb3, Foxk2, Sox6, Tcf7, Zeb2, Znf318 [ReMap, DoRothEA confidence D]; Ctcf, Egr1, Esr1, Fos, Gata2, Gata3, Hnf4a, Runx1, Stat1, Tfap2c, Tp53, Vdr [PAZAR, DoRothEA confidence D]; Foxa1 [ARACNe-GTEx, PAZAR, DoRothEA confidence D]; Jun, Tal1 [ENCODE-proximal]

Target: Galnt5
Identifier: Q8C102
Protein name: Polypeptide N-acetylgalactosaminyltransferase 5